Organism: Sphingobium quisquiliarum P25. Proteins placed by automatic annotation (unreviewed entries).

Sub-pathway: IMP from 5-formamido-1-(5-phospho-D-ribosyl)imidazole-4-carboxamide
Step 1 of 1: IMP cyclohydrolase (EC 3.5.4.10); phosphoribosylaminoimidazolecarboxamide formyltransferase (EC 2.1.2.3). Genes: purH (L288_07680, T0IFW7)
  IMP + H2O = 5-formamido-1-(5-phospho-D-ribosyl)imidazole-4-carboxamide [RHEA:18445]
  (6R)-10-formyltetrahydrofolate + 5-amino-1-(5-phospho-beta-D-ribosyl)imidazole-4-carboxamide = 5-formamido-1-(5-phospho-D-ribosyl)imidazole-4-carboxamide + (6S)-5,6,7,8-tetrahydrofolate [RHEA:22192]

Sub-pathway: N(1)-(5-phospho-D-ribosyl)glycinamide from 5-phospho-alpha-D-ribose 1-diphosphate
Step 1 of 2: amidophosphoribosyltransferase (EC 2.4.2.14). Genes: purF (L288_17335, T0HW93)
  5-phospho-beta-D-ribosylamine + L-glutamate + diphosphate = 5-phospho-alpha-D-ribose 1-diphosphate + L-glutamine + H2O [RHEA:14905]
Step 2 of 2: phosphoribosylamine--glycine ligase (EC 6.3.4.13). Genes: purD (L288_04545, T0IKN1)
  5-phospho-beta-D-ribosylamine + glycine + ATP = N(1)-(5-phospho-beta-D-ribosyl)glycinamide + ADP + phosphate + H(+) [RHEA:17453]

Sub-pathway: N(2)-formyl-N(1)-(5-phospho-D-ribosyl)glycinamide from N(1)-(5-phospho-D-ribosyl)glycinamide (10-formyl THF route)
Step 1 of 1: phosphoribosylglycinamide formyltransferase 1 (EC 2.1.2.2). Genes: purN (L288_12005, T0GYZ2)
  N(1)-(5-phospho-beta-D-ribosyl)glycinamide + (6R)-10-formyltetrahydrofolate = N(2)-formyl-N(1)-(5-phospho-beta-D-ribosyl)glycinamide + (6S)-5,6,7,8-tetrahydrofolate + H(+) [RHEA:15053]

Sub-pathway: 5-amino-1-(5-phospho-D-ribosyl)imidazole from N(2)-formyl-N(1)-(5-phospho-D-ribosyl)glycinamide
Step 1 of 2: phosphoribosylformylglycinamidine synthase (EC 6.3.5.3). Genes: purL (L288_02540, T0HK35), purS (L288_16235, T0HTU0)
  N(2)-formyl-N(1)-(5-phospho-beta-D-ribosyl)glycinamide + L-glutamine + ATP + H2O = 2-formamido-N(1)-(5-O-phospho-beta-D-ribosyl)acetamidine + L-glutamate + ADP + phosphate + H(+) [RHEA:17129]
Step 1 of 2: phosphoribosylformylglycinamidine synthase (EC 6.3.5.3); glutaminase (EC 3.5.1.2). Genes: purQ (L288_16240, T0GG70)
  N(2)-formyl-N(1)-(5-phospho-beta-D-ribosyl)glycinamide + L-glutamine + ATP + H2O = 2-formamido-N(1)-(5-O-phospho-beta-D-ribosyl)acetamidine + L-glutamate + ADP + phosphate + H(+) [RHEA:17129]
  L-glutamine + H2O = L-glutamate + NH4(+) [RHEA:15889]
Step 2 of 2: phosphoribosylformylglycinamidine cyclo-ligase (EC 6.3.3.1). Genes: purM (L288_12000, T0I2M3)
  2-formamido-N(1)-(5-O-phospho-beta-D-ribosyl)acetamidine + ATP = 5-amino-1-(5-phospho-beta-D-ribosyl)imidazole + ADP + phosphate + H(+) [RHEA:23032]

Sub-pathway: 5-amino-1-(5-phospho-D-ribosyl)imidazole-4-carboxylate from 5-amino-1-(5-phospho-D-ribosyl)imidazole (N5-CAIR route)
Step 1 of 2: 5-(carboxyamino)imidazole ribonucleotide synthase (EC 6.3.4.18). Genes: purK (L288_08020, T0IF78)
  5-amino-1-(5-phospho-beta-D-ribosyl)imidazole + hydrogencarbonate + ATP = 5-carboxyamino-1-(5-phospho-D-ribosyl)imidazole + ADP + phosphate + 2 H(+) [RHEA:19317]
Step 2 of 2: 5-(carboxyamino)imidazole ribonucleotide mutase (EC 5.4.99.18). Genes: purE (L288_08015, T0H877)
  5-carboxyamino-1-(5-phospho-D-ribosyl)imidazole + H(+) = 5-amino-1-(5-phospho-D-ribosyl)imidazole-4-carboxylate [RHEA:13193]

Sub-pathway: 5-amino-1-(5-phospho-D-ribosyl)imidazole-4-carboxamide from 5-amino-1-(5-phospho-D-ribosyl)imidazole-4-carboxylate
Step 1 of 2: phosphoribosylaminoimidazolesuccinocarboxamide synthase (EC 6.3.2.6). Genes: purC (L288_16220, T0GRN7)
  5-amino-1-(5-phospho-D-ribosyl)imidazole-4-carboxylate + L-aspartate + ATP = (2S)-2-[5-amino-1-(5-phospho-beta-D-ribosyl)imidazole-4-carboxamido]succinate + ADP + phosphate + 2 H(+) [RHEA:22628]
Step 2 of 2: adenylosuccinate lyase (EC 4.3.2.2). Genes: L288_09840 (T0H380)
  (2S)-2-[5-amino-1-(5-phospho-beta-D-ribosyl)imidazole-4-carboxamido]succinate = 5-amino-1-(5-phospho-beta-D-ribosyl)imidazole-4-carboxamide + fumarate [RHEA:23920]
  N(6)-(1,2-dicarboxyethyl)-AMP = fumarate + AMP [RHEA:16853]

Sub-pathway: formate from 10-formyl-5,6,7,8-tetrahydrofolate
Step 1 of 1: formyltetrahydrofolate deformylase (EC 3.5.1.10). Genes: purU (L288_04680, T0HAR7), purU (L288_14490, T0I2D7), purU (L288_00940, T0ISE6)
  (6R)-10-formyltetrahydrofolate + H2O = (6S)-5,6,7,8-tetrahydrofolate + formate + H(+) [RHEA:19833]

Pathway: IMP biosynthesis via de novo pathway (purine metabolism) in Sphingobium quisquiliarum P25.
